# Cell cycle organisation > mitosis and meiosis > meiotic recombination > DNA strand exchange > RAD51c-XRCC3 accessory DSB repair heterodimer > component XRCC3

Organism: Miscanthus sinensis
Source: MapMan bin assignment (PLAZA 5.0)

Genes assigned to this bin (2):
- Misin07G366700
- Misin08G169400

Identifier: 13.3.5.4.3.2
Parent bin: Cell cycle organisation > mitosis and meiosis > meiotic recombination > DNA strand exchange > RAD51c-XRCC3 accessory DSB repair heterodimer
